L-phenylalanine biosynthesis in Nocardiopsis composta

Class: Amino-acid biosynthesis. Proteins placed by automatic annotation (unreviewed entries).

Sub-pathway: phenylpyruvate from prephenate
Step 1 of 1: prephenate dehydratase (EC 4.2.1.51). Genes: pheA (HDA36_003754, A0A7W8QNK5)
  prephenate + H(+) = 3-phenylpyruvate + CO2 + H2O [RHEA:21648]
